MapMan bin: Nutrient uptake > transition metal homeostasis > transport > mitochondrial iron cation transporter (MFL)
Species: Arabidopsis thaliana
Database: MapMan bin assignment (MapMan store resource 532)
Identifier: 25.4.4.7
Parent bin: Nutrient uptake > transition metal homeostasis > transport

Genes assigned to this bin (1):
- Mfl1 (Mitochondrial substrate carrier family protein)
